Agmatine biosynthesis in Candidatus Thiodiazotropha endoloripes

Class: Amine and polyamine biosynthesis. Proteins placed by automatic annotation (unreviewed entries).

Sub-pathway: agmatine from L-arginine
Step 1 of 1: arginine decarboxylase (EC 4.1.1.19). Genes: speA (A3196_11175, A0A1E2URD5)
  L-arginine + H(+) = agmatine + CO2 [RHEA:17641]
